Organism: Glaciibacter psychrotolerans. Proteins placed by automatic annotation (unreviewed entries).

Other members. Genes: HNR05_001535 (A0A7Z0J6A8)

Pathway: glycosylphosphatidylinositol-anchor biosynthesis (glycolipid biosynthesis) in Glaciibacter psychrotolerans.
